Alpha-ribazole biosynthesis in Lysobacter antibioticus

Class: Nucleoside biosynthesis. Proteins placed by automatic annotation (unreviewed entries).

Sub-pathway: alpha-ribazole from 5,6-dimethylbenzimidazole
Step 1 of 2: nicotinate-nucleotide--dimethylbenzimidazole phosphoribosyltransferase (EC 2.4.2.21). Genes: cobT (LA76x_1226, A0A0S2F744)
  5,6-dimethylbenzimidazole + nicotinate beta-D-ribonucleotide = alpha-ribazole 5'-phosphate + nicotinate + H(+) [RHEA:11196]
